Organism: Nocardia otitidiscaviarum. Proteins placed by automatic annotation (unreviewed entries).

Member: enoyl-[acyl-carrier-protein] reductase (NADH) (EC 1.3.1.9). Genes: inhA (NCTC1934_06805, A0A379JMK2)
  a 2,3-saturated acyl-[ACP] + NAD(+) = a (2E)-enoyl-[ACP] + NADH + H(+) [RHEA:10240]
  a 2,3-saturated acyl-CoA + NAD(+) = a (2E)-enoyl-CoA + NADH + H(+) [RHEA:18177]
Other members. Genes: kasA_1 (NCTC1934_03061, A0A378YK72), kasA_3 (NCTC1934_04017, A0A378YRV8), NCTC1934_04722 (A0A378YVW7), NCTC1934_04721 (A0A378YW46), kasA_4 (NCTC1934_04882, A0A379JGR9), NCTC1934_05606 (A0A379JIG5), kasA_5 (NCTC1934_05935, A0A379JIV7)

Pathway: mycolic acid biosynthesis (lipid metabolism) in Nocardia otitidiscaviarum.
